One subsystem of Lactobacillus sp. strain OTU4228 (Tjmoutinho/Lactobacillus), a genome-scale metabolic model of Lactobacillus sp.: 3 reactions and 1 gene.
The model file names no subsystems; reactions are grouped by the subsystem or pathway that their identifiers have in BiGG, VMH, KEGG or MetaCyc, so a group may be only a fragment of its pathway.

1. rxn07875, EC 1.2.1.-, 1.2.1.86
   H2O + NAD + Geranial <-> NADH + 2 H+ + Geranic acid  (cytosol)
   Genes: 1591_._6_._peg_._774

2. rxn07876, EC 1.2.1.-
   H2O + NAD + (R)-(+)-Citronellal <-> NADH + 2 H+ + Citronellate  (cytosol)
   Genes: 1591_._6_._peg_._774

3. rxn07885, EC 1.2.1.-
   H2O + NAD + (S)-(-)-Citronellal <-> NADH + 2 H+ + Citronellate  (cytosol)
   Genes: 1591_._6_._peg_._774

Subsystem: Geraniol degradation